One subsystem of AGORA2 Enterococcus faecium ERR2221310, a genome-scale metabolic model of Enterococcus faecium ERR2221310, version 2.01: 13 reactions and 15 genes.

1. N-acetylneuraminate synthase, EC 2.5.1.56, 4.1.3.19
   N-acetyl-D-mannosamine + H2O + Phosphoenolpyruvate => N-acetylneuraminate + phosphate  (cytosol)
   Genes: ERR2221310.contigs.RAST.CDS.1113

2. Hexosaminidase, EC 3.2.1.52
   N,N-diacetylchitobiose + H2O <=> 2 N-acetyl-D-glucosamine  (cytosol)
   Genes: ERR2221310.contigs.RAST.CDS.740

3. N-Acetylglucosamine Kinase, EC 2.7.1.59
   N-acetyl-D-glucosamine + ATP => N-acetyl-D-glucosamine 6-phosphate(2-) + ADP + H+  (cytosol)

4. N-Acetylglucosamine-6-Phosphate Deacetylase, EC 3.5.1.25
   N-acetyl-D-glucosamine 6-phosphate(2-) + H2O => Acetate + D-Glucosamine 6-phosphate  (cytosol)
   Genes: ERR2221310.contigs.RAST.CDS.100

5. Glucosamine-6-Phosphate Deaminase, EC 3.5.99.6
   D-Glucosamine 6-phosphate + H2O => D-Fructose 6-phosphate + Ammonium  (cytosol)
   Genes: ERR2221310.contigs.RAST.CDS.1235

6. Glutamine-Fructose-6-Phosphate Transaminase, EC 2.6.1.16
   D-Fructose 6-phosphate + L-glutamine => D-Glucosamine 6-phosphate + L-glutamate  (cytosol)
   Genes: ERR2221310.contigs.RAST.CDS.2534 or ERR2221310.contigs.RAST.CDS.590

7. N-acetylmannosamine 6-phosphate epimerase, EC 5.1.3.9
   N-acetyl-D-mannosamine 6-phosphate(2-) <=> N-acetyl-D-glucosamine 6-phosphate(2-)  (cytosol)
   Genes: ERR2221310.contigs.RAST.CDS.1859 or ERR2221310.contigs.RAST.CDS.909

8. N-Acetyl-D-Mannosamine Kinase, EC 2.7.1.60
   N-acetyl-D-mannosamine + ATP => N-acetyl-D-mannosamine 6-phosphate(2-) + ADP + H+  (cytosol)
   Genes: ERR2221310.contigs.RAST.CDS.749 or ERR2221310.contigs.RAST.CDS.869

9. UDP-N-Acetylglucosamine Diphosphorylase, EC 2.7.7.23
   N-Acetyl-D-glucosamine 1-phosphate + H+ + UTP => Diphosphate + UDP-N-acetyl-alpha-D-glucosamine(2-)  (cytosol)
   Genes: ERR2221310.contigs.RAST.CDS.2733 and ERR2221310.contigs.RAST.CDS.2733

10. UDP-N-acetylglucosamine 2-epimerase, EC 5.1.3.14
   UDP-N-acetyl-alpha-D-glucosamine(2-) <=> UDP-N-acetyl-D-mannosamine  (cytosol)

11. beta-1,4-N-acetylmannosaminyltransferase, EC 2.4.1.187
   UDP-N-acetyl-D-mannosamine + Undecaprenyl diphospho N-acetyl-glucosamine <=> N-Acetyl-beta-D-mannosaminyl-1,4-N-acetyl-D- glucosaminyldiphosphoundecaprenol + H+ + UDP  (cytosol)

12. UDP-N-Acetylglucosamine 4-Epimerase, EC 5.1.3.7
   UDP-N-acetyl-alpha-D-glucosamine(2-) <=> UDP-N-acetyl-D-galactosamine(2-)  (cytosol)
   Genes: ERR2221310.contigs.RAST.CDS.2389 or ERR2221310.contigs.RAST.CDS.1106

13. UDP-N-acetylglucosamine 1-carboxyvinyltransferase (EC 2.5.1.7)
   Phosphoenolpyruvate + UDP-N-acetyl-alpha-D-glucosamine(2-) <=> phosphate + UDP-N-acetyl-3-O-(1-carboxyvinyl)-D-glucosamine  (cytosol)
   Genes: ERR2221310.contigs.RAST.CDS.2225 or ERR2221310.contigs.RAST.CDS.864

Subsystem: Aminosugar metabolism